7,8-dihydroneopterin triphosphate biosynthesis in Emcibacter nanhaiensis

Class: Cofactor biosynthesis. Proteins placed by automatic annotation (unreviewed entries).

Sub-pathway: 7,8-dihydroneopterin triphosphate from GTP
Step 1 of 1: GTP cyclohydrolase I (EC 3.5.4.16). Genes: folE (FIV46_14840, A0A501PAJ4)
  GTP + H2O = 7,8-dihydroneopterin 3'-triphosphate + formate + H(+) [RHEA:17473]
